L-phenylalanine biosynthesis II

Organism: Brassica oleracea var. oleracea
Source: Boleracea_oleraceaCyc enzyme list, placed on PMN pathways by enzyme name (computationally predicted pathway/genome database)

Steps:
1. chorismate => prephenate (EC 5.4.99.5; CHORISMATEMUT-RXN)
   enzyme: chorismate mutase, encoded by Bo7g087350, Bo6g095580, Bo9g008840, Bo2g010120
2. prephenate + L-glutamate <=> L-arogenate + 2-oxoglutarate (EC 2.6.1.79; PREPHENATE-TRANSAMINE-RXN)
   no enzyme is linked to this step in the database
3. H+ + L-arogenate => CO2 + H2O + L-phenylalanine (EC 4.2.1.91; CARBOXYCYCLOHEXADIENYL-DEHYDRATASE-RXN)
   enzyme: arogenate dehydratase, encoded by Bo5g141310, Bo5g015010, Bo8g061390, Bo00452s020, Bo9g148270, Bo8g112560, Bo7g043680, Bo8g112570, Bo3g119580, Bo6g122630, Bo3g061380, Bo2g024140, Bo4g164860

Genes (17): Bo7g087350, Bo6g095580, Bo9g008840, Bo2g010120, Bo5g141310, Bo5g015010, Bo8g061390, Bo00452s020, Bo9g148270, Bo8g112560, Bo7g043680, Bo8g112570, Bo3g119580, Bo6g122630, Bo3g061380, Bo2g024140, Bo4g164860

Identifier: PWY-3462
Pathway class: L-phenylalanine Biosynthesis
Part of: superpathway of L-phenylalanine and L-tyrosine biosynthesis
Evidence in the reference record: computational

Summary (from the reference record of this pathway):
The three aromatic amino acids, tryptophan, tyrosine, and phenylalanine, derived from the common precursor chorismate, are not only constituents of proteins but also precursors of many secondary metabolites found in plants. There are two possible routes to synthesize phenylalanine from the intermediate prephenate: via arogenate by the activity of prephenate aminotransferase or via phenylpyruvate by the activity of prephenate dehydratase. The phenylpyruvate route has been confirmed in many microorganisms including E.coli and yeast. However, compiling evidence suggests that many plants employ the arogenate route. There is so far no evidence for the phenylpyruvate route in plants. Prephenate dehydratase has never been detected in any plants. Yet, the two alternative routes have been reported co-exist in many microorganisms. Arogenate is the branch-point and the immediate precursor for the synthesis of both tyrosine and phenylalanine. Arogenate dehydratase is the key enzyme channeling arogenate towards phenylalanine synthesis. Its activity is strongly feedback inhibited by phenylalanine.
